NAD biosynthesis in Arsenicicoccus oral taxon 190 F0371

Genome GCF_001189535.1 (Actinomycetota); 4 of 9 orthologous groups present.

- PncB, Nicotinate phosphoribosyltransferase (COG1488; EC 6.3.4.21): ADJ73_RS09345 (WP_253272718.1, 418 aa)
- NadD, Nicotinate mononucleotide adenylyltransferase (COG1057; EC 2.7.7.18): ADJ73_RS10180 (WP_050348174.1, 217 aa)
- NadE, NAD+ synthase (COG0171; EC 6.3.1.5): ADJ73_RS03535 (WP_050347120.1, 681 aa)
- PncC, Nicotinamide mononucleotide deamidase (COG1546; EC 3.5.1.42): ADJ73_RS14590 (WP_050348870.1, 168 aa)
Not found in this genome: NadB (COG0029), NadA (COG0379), NadC (COG0157), NadR (COG1056), NadR3 (COG3172)
